One subsystem of EMBL GEMs Rappaport israeli B08008, a genome-scale metabolic model of Rappaport israeli B08008: 70 reactions and 3 genes.
The model file names no subsystems; reactions are grouped by the subsystem or pathway that their identifiers have in BiGG, VMH, KEGG or MetaCyc, so a group may be only a fragment of its pathway.

reaction | equation | compartment | EC | gene rule | PMID
D Glycerate 2 phosphate transport via diffusion extracellular to periplasm | D-Glycerate 2-phosphate [extracellular space] <=> D-Glycerate 2-phosphate [periplasm] | several | - | WP_072281679.1 | -
LalaDgluMdap (tripeptide) transport via diffusion (extracellular to periplasm) | L-alanine-D-glutamate-meso-2,6-diaminoheptanedioate [extracellular space] <=> L-alanine-D-glutamate-meso-2,6-diaminoheptanedioate [periplasm] | several | - | - | -
3 Phospho D glycerate transport via diffusion extracellular to periplasm | 3-Phospho-D-glycerate [extracellular space] <=> 3-Phospho-D-glycerate [periplasm] | several | - | WP_072281679.1 | -
5-Dehydro-D-gluconate transport via diffusion (extracellular to periplasm) | 5-Dehydro-D-gluconate [extracellular space] <=> 5-Dehydro-D-gluconate [periplasm] | several | - | - | -
Acetoacetate transport via diffusion (extracellular to periplasm) | Acetoacetate [extracellular space] <=> Acetoacetate [periplasm] | several | - | - | -
Cisaconitat transport via diffusion extracellular to periplasm | Cis-Aconitate [extracellular space] <=> Cis-Aconitate [periplasm] | several | - | WP_072281679.1 | -
Acetate transport via diffusion (extracellular to periplasm) | Acetate [extracellular space] <=> Acetate [periplasm] | several | - | WP_072280944.1 | -
Agmatine transport via diffusion (extracellular to periplasm) | Agmatine [extracellular space] <=> Agmatine [periplasm] | several | - | - | -
D-alanyl-D-alanine (DalaDala) transport via diffusion (extracellular to periplasm) | D-Alanyl-D-alanine [extracellular space] <=> D-Alanyl-D-alanine [periplasm] | several | - | - | -
GlcNAc-anhMurNAc transport via diffusion (extracellular to periplasm) | N-Acetyl-D-glucosamine(anhydrous)N-Acetylmuramic acid [extracellular space] <=> N-Acetyl-D-glucosamine(anhydrous)N-Acetylmuramic acid [periplasm] | several | - | - | -
L-arginine transport via diffusion (extracellular to periplasm) | L-Arginine [extracellular space] <=> L-Arginine [periplasm] | several | - | - | -
L-aspartate transport via diffusion (extracellular to periplasm) | L-Aspartate [extracellular space] <=> L-Aspartate [periplasm] | several | - | - | -
Butyrate transport via diffusion (extracellular to periplasm) | Butyrate (n-C4:0) [extracellular space] <=> Butyrate (n-C4:0) [periplasm] | several | - | WP_072280944.1 | -
Calcium (Ca+2) transport via diffusion (extracellular to periplasm) | Calcium [extracellular space] <=> Calcium [periplasm] | several | 3.6.3.8 | WP_072280944.1 | -
Choline transport via diffusion (extracellular to periplasm) | Choline [extracellular space] <=> Choline [periplasm] | several | - | - | -
Cellobiose transport transport via diffusion extracellular to periplasm | Cellobiose [extracellular space] <=> Cellobiose [periplasm] | several | - | WP_072281679.1 or WP_078055553.1 | -
Cellobiose transport via permease | Cellobiose [periplasm] => Cellobiose [cytosol] | several | - | - | -
Chloride (Cl-1) transport via diffusion (extracellular to periplasm) | Chloride [extracellular space] <=> Chloride [periplasm] | several | - | WP_072280944.1 | -
CO2 transport via diffusion (extracellular to periplasm) | CO2 [extracellular space] <=> CO2 [periplasm] | several | - | WP_072280944.1 | -
Cobalt (Co+2) transport via diffusion (extracellular to periplasm) | Co2+ [extracellular space] <=> Co2+ [periplasm] | several | - | WP_072280944.1 | -
Copper (Cu+2) transport via diffusion (extracellular to periplasm) | Cu2+ [extracellular space] <=> Cu2+ [periplasm] | several | - | WP_072280944.1 | -
D-arabinose transport via diffusion (extracellular to periplasm) | D Arabinose [extracellular space] <=> D Arabinose [periplasm] | several | - | WP_072281679.1 or WP_078055553.1 | -
Deoxyribose transport via diffusion extracellular to periplasm | Deoxyribose [extracellular space] <=> Deoxyribose [periplasm] | several | - | WP_072281679.1 | -
Ethanol transport via diffusion (extracellular to periplasm) | Ethanol [extracellular space] <=> Ethanol [periplasm] | several | - | WP_072280944.1 | -
Fructose 6-phosphate transport via diffusion (extracellular to periplasm) | D-Fructose 6-phosphate [extracellular space] <=> D-Fructose 6-phosphate [periplasm] | several | - | - | -
Iron (II) transport via diffusion (extracellular to periplasm) | Fe2+ [extracellular space] <=> Fe2+ [periplasm] | several | - | WP_072280944.1 | -
Iron (III) transport via diffusion (extracellular to periplasm) | Fe3+ [extracellular space] <=> Fe3+ [periplasm] | several | - | WP_072280944.1 | -
Formamide transport via diffusion extracellular to periplasm | Formamide [extracellular space] <=> Formamide [periplasm] | several | - | WP_072281679.1 | -
Formate transport via diffusion (extracellular to periplasm) | Formate [extracellular space] <=> Formate [periplasm] | several | - | WP_072280944.1 | -
D-glucose 1-phosphate transport via diffusion | D-Glucose 1-phosphate [extracellular space] <=> D-Glucose 1-phosphate [periplasm] | several | - | - | -
Glycero-3-phosphoethanolamine transport via diffusion (extracellular to periplasm) | Sn-Glycero-3-phosphoethanolamine [extracellular space] <=> Sn-Glycero-3-phosphoethanolamine [periplasm] | several | - | - | -
Glucose 6-phosphate transport via diffusion (extracellular to periplasm) | D-Glucose 6-phosphate [extracellular space] <=> D-Glucose 6-phosphate [periplasm] | several | - | - | -
D-galactose 1-phosphate transport via diffusion (extracellular to periplasm) | Alpha-D-Galactose 1-phosphate [extracellular space] <=> Alpha-D-Galactose 1-phosphate [periplasm] | several | - | - | -
D-galactose transport via diffusion (extracellular to periplasm) | D-Galactose [extracellular space] <=> D-Galactose [periplasm] | several | - | - | -
D-glucosamine 6-phosphate transport via diffusion (extracellular to periplasm) | D-Glucosamine 6-phosphate [extracellular space] <=> D-Glucosamine 6-phosphate [periplasm] | several | - | - | -
Glucose transport via diffusion (extracellular to periplasm) | D-Glucose [extracellular space] <=> D-Glucose [periplasm] | several | - | - | -
D-glucuronat transport via diffusion (extracellular to periplasm) | D-Glucuronate [extracellular space] <=> D-Glucuronate [periplasm] | several | - | WP_072280944.1 | -
Glycerol transport via diffusion (extracellular to periplasm) | Glycerol [extracellular space] <=> Glycerol [periplasm] | several | - | WP_072280944.1 | -
H2O transport via diffusion (extracellular to periplasm) | H2O [extracellular space] <=> H2O [periplasm] | several | - | WP_072280944.1 (can also be spontaneous) | -
Hydrogen transport via diffusion (extracellular to periplasm) | H2 [extracellular space] <=> H2 [periplasm] | several | - | WP_072280944.1 | -
Proton transport via diffusion (extracellular to periplasm) | H+ [extracellular space] <=> H+ [periplasm] | several | - | WP_072280944.1 | -
Hypoxanthine transport via diffusion (extracellular to periplasm) | Hypoxanthine [extracellular space] <=> Hypoxanthine [periplasm] | several | - | WP_072280944.1 | -
Citrate transport via diffusion extracellular to periplasm | Isocitrate [extracellular space] <=> Isocitrate [periplasm] | several | - | WP_072281679.1 | -
L-idonate transport via diffusion (extracellular to periplasm) | L-Idonate [extracellular space] <=> L-Idonate [periplasm] | several | - | - | -
L-isoleucine transport via diffusion (extracellular to periplasm) | L-Isoleucine [extracellular space] <=> L-Isoleucine [periplasm] | several | - | WP_072280944.1 | -
Potassium transport via diffusion (extracellular to periplasm) | Potassium [extracellular space] <=> Potassium [periplasm] | several | - | WP_072280944.1 | -
L-alanyl-L-glutamate transport via diffusion (extracellular to periplasm) | L-alanine-L-glutamate [extracellular space] <=> L-alanine-L-glutamate [periplasm] | several | - | - | -
L-leucine transport via diffusion (extracellular to periplasm) | L-Leucine [extracellular space] <=> L-Leucine [periplasm] | several | - | WP_072280944.1 | -
L-lysine transport via diffusion (extracellular to periplasm) | L-Lysine [extracellular space] <=> L-Lysine [periplasm] | several | - | WP_072280944.1 | -
Mannose 6-phosphate transport via diffusion (extracellular to periplasm) | D-Mannose 6-phosphate [extracellular space] <=> D-Mannose 6-phosphate [periplasm] | several | - | - | -
Melibiose transport via diffusion (extracellular to periplasm) | Melibiose [extracellular space] <=> Melibiose [periplasm] | several | - | - | -
Methanol transport via diffusion (extracellular to periplasm) | Methanol [extracellular space] <=> Methanol [periplasm] | several | - | WP_072280944.1 | -
L-methionine transport via diffusion (extracellular to periplasm) | L-Methionine [extracellular space] <=> L-Methionine [periplasm] | several | - | - | -
Magnesium (Mg+2) transport via diffusion (extracellular to periplasm) | Magnesium [extracellular space] <=> Magnesium [periplasm] | several | - | WP_072280944.1 | -
Manganese (Mn+2) transport via diffusion (extracellular to periplasm) | Mn2+ [extracellular space] <=> Mn2+ [periplasm] | several | - | WP_072280944.1 | -
Sodium transport via diffusion (extracellular to periplasm) | Sodium [extracellular space] <=> Sodium [periplasm] | several | - | WP_072280944.1 | -
Ammonia transport via diffusion (extracellular to periplasm) | Ammonium [extracellular space] <=> Ammonium [periplasm] | several | - | WP_072280944.1 (can also be spontaneous) | -
Nickel transport via diffusion (extracellular to periplasm) | Nickel [extracellular space] <=> Nickel [periplasm] | several | - | WP_072280944.1 | -
Nitrite transport via diffusion (extracellular to periplasm) | Nitrite [extracellular space] <=> Nitrite [periplasm] | several | - | WP_072280944.1 | -
Nitrate transport via diffusion (extracellular to periplasm) | Nitrate [extracellular space] <=> Nitrate [periplasm] | several | - | WP_072280944.1 | -
Oxaloacetate transport via diffusion extracellular to periplasm | Oxaloacetate [extracellular space] <=> Oxaloacetate [periplasm] | several | 5.3.2.2 | WP_072281679.1 | -
Phosphate transport via diffusion (extracellular to periplasm) | Phosphate [extracellular space] <=> Phosphate [periplasm] | several | - | WP_072280944.1 | -
Propionate transport via diffusion | Propionate (n-C3:0) [extracellular space] <=> Propionate (n-C3:0) [periplasm] | several | - | WP_072280944.1 | -
Pyruvate transport via diffusion (extracellular to periplasm) | Pyruvate [extracellular space] <=> Pyruvate [periplasm] | several | - | WP_072280944.1 | -
Raffinose transport transport via diffusion extracellular to periplasm | Raffinose [extracellular space] <=> Raffinose [periplasm] | several | - | WP_072281679.1 or WP_078055553.1 | -
Sulfate transport via diffusion (extracellular to periplasm) | Sulfate [extracellular space] <=> Sulfate [periplasm] | several | - | WP_072280944.1 | -
Tetrathionate transport via diffusion extracellular to periplasm | Tetrathionate [extracellular space] <=> Tetrathionate [periplasm] | several | - | WP_072281679.1 | -
Thiosulfate transport via diffusion (extracellular to periplasm) | Thiosulfate [extracellular space] <=> Thiosulfate [periplasm] | several | - | WP_072280944.1 | -
L-valine transport via diffusion (extracellular to periplasm) | L-Valine [extracellular space] <=> L-Valine [periplasm] | several | - | WP_072280944.1 | -
Zinc (Zn+2) transport via diffusion (extracellular to periplasm) | Zinc [extracellular space] <=> Zinc [periplasm] | several | - | WP_072280944.1 | -

Genes: WP_072281679.1, WP_072280944.1, WP_078055553.1

Subsystem: Transport, Outer Membrane Porin